Pathway: O-Antigen nucleotide sugar biosynthesis - Artemia franciscana
KEGG pathway afra00541
Organism: Artemia franciscana (Eukaryotes > Animals > other Arthropods > Crustaceans)
Genes are placed on KEGG's reference pathway by orthology. The organism may not use every step.
Only part of this genome's gene assignments is listed here.
Class: Metabolism > Glycan biosynthesis and metabolism

[GDP-L-Fuc biosynthesis, GDP-Man => GDP-L-Fuc (module M01016, complete in this genome)]
1. GDP-mannose => GDP-4-dehydro-6-deoxy-D-mannose. GDP-mannose <=> GDP-4-dehydro-6-deoxy-D-mannose + H2O (R00888, EC 4.2.1.47). Catalysed by GDPmannose 4,6-dehydratase: Gmd (136033952).
2. GDP-4-dehydro-6-deoxy-D-mannose => GDP-L-fucose. GDP-L-fucose + NADP+ <=> GDP-4-dehydro-6-deoxy-D-mannose + NADPH + H+ (R05692, EC 1.1.1.271). Catalysed by GDP-L-fucose synthase: Gmer (136027211).

[Further reactions]
UDP-glucose => UDP-glucuronate. UDP-glucose + H2O + 2 NAD+ <=> UDP-glucuronate + 2 NADH + 2 H+ (R00286, EC 1.1.1.22). Catalysed by UDPglucose 6-dehydrogenase: sgl (136025172).
N-Acetyl-D-mannosamine 6-phosphate <=> N-Acetylneuraminate 9-phosphate. N-Acetylneuraminate 9-phosphate + Orthophosphate <=> N-Acetyl-D-mannosamine 6-phosphate + Phosphoenolpyruvate + H2O (R04435, EC 2.5.1.56, 2.5.1.57). Catalysed by sialic acid synthase: NANS (136025080).
N-Acetylneuraminate <=> CMP-N-acetylneuraminate. CTP + N-Acetylneuraminate <=> Diphosphate + CMP-N-acetylneuraminate (R01117, EC 2.7.7.43). Catalysed by N-acylneuraminate/3-deoxy-D-glycero-D-galacto-nononate cytidylyltransferase: Csas (136040085).
D-Mannose 6-phosphate => 3-Deoxy-D-glycero-D-galacto-non-2-ulopyranosonate 9-phosphate. Phosphoenolpyruvate + D-Mannose 6-phosphate + H2O <=> 3-Deoxy-D-glycero-D-galacto-non-2-ulopyranosonate 9-phosphate + Orthophosphate (R11439, EC 2.5.1.132). Catalysed by sialic acid synthase: NANS.
3-Deoxy-D-glycero-D-galacto-non-2-ulopyranosonate => CMP-3-deoxy-D-glycero-D-galacto-non-2-ulopyranosonate. CTP + 3-Deoxy-D-glycero-D-galacto-non-2-ulopyranosonate <=> Diphosphate + CMP-3-deoxy-D-glycero-D-galacto-non-2-ulopyranosonate (R11441, EC 2.7.7.92). Catalysed by N-acylneuraminate/3-deoxy-D-glycero-D-galacto-nononate cytidylyltransferase: Csas.
D-Mannose 1-phosphate <=> GDP-mannose. GTP + D-Mannose 1-phosphate <=> Diphosphate + GDP-mannose (R00885, EC 2.7.7.13). Catalysed by mannose-1-phosphate guanylyltransferase: Gmppa (136028182), Gmppb (136040651).
N-Glycoloyl-neuraminate <=> CMP-N-glycoloylneuraminate. CTP + N-Glycoloyl-neuraminate <=> Diphosphate + CMP-N-glycoloylneuraminate (R04215, EC 2.7.7.43). Catalysed by N-acylneuraminate/3-deoxy-D-glycero-D-galacto-nononate cytidylyltransferase: Csas.
Ferricytochrome b5 => Ferrocytochrome b5. NADH + 2 Ferricytochrome b5 <=> NAD+ + 2 Ferrocytochrome b5 + H+ (R00100, EC 1.6.2.2). Catalysed by cytochrome-b5 reductase: 136036244.
D-Glucose 1-phosphate <=> UDP-glucose. UTP + D-Glucose 1-phosphate <=> Diphosphate + UDP-glucose (R00289, EC 2.7.7.9). Catalysed by UTP--glucose-1-phosphate uridylyltransferase: 136027846, 136028164, 136028627, 136029311, 136029314.
N-Acetyl-alpha-D-glucosamine 1-phosphate => UDP-N-acetyl-alpha-D-glucosamine. UTP + N-Acetyl-alpha-D-glucosamine 1-phosphate <=> Diphosphate + UDP-N-acetyl-alpha-D-glucosamine (R00416, EC 2.7.7.23). Catalysed by UDP-N-acetylglucosamine/UDP-N-acetylgalactosamine diphosphorylase: mmy (136033340).

[Modules complete in this genome]
GDP-L-Fuc biosynthesis, GDP-Man => GDP-L-Fuc (M01016)
